Organism: Mikania micrantha. Proteins placed by automatic annotation (unreviewed entries).

Other members. Genes: E3N88_36109 (A0A5N6M2U8)

Pathway: phosphatidylcholine biosynthesis (phospholipid metabolism) in Mikania micrantha.
